Pectin degradation in Silvibacterium dinghuense

Class: Glycan metabolism. Proteins placed by automatic annotation (unreviewed entries).

Sub-pathway: 2-dehydro-3-deoxy-D-gluconate from pectin
Step 4 of 5: 5-dehydro-4-deoxy-D-glucuronate isomerase (EC 5.3.1.17). Genes: kduI (ESZ00_07180, A0A4Q1SJ42)
  5-dehydro-4-deoxy-D-glucuronate = 3-deoxy-D-glycero-2,5-hexodiulosonate [RHEA:23896]
